RNA processing > organelle machinery > post-transcriptional gene expression regulation > plastidial RNA processing factor (PPR287)
Miscanthus sinensis, MapMan bin assignment (PLAZA 5.0)

Identifier: 16.11.5.6
Parent bin: RNA processing > organelle machinery > post-transcriptional gene expression regulation

Genes assigned to this bin (3):
- Misin07G133200
- Misin13G058800
- Misin13G061200
